A KEGG organism pathway
Organism: Oenococcus sp. UCMA 16435 (Prokaryotes > Bacteria > Bacilli > Oenococcus)
Projected from a reference pathway through KEGG orthologs, so not all of it need apply to this organism.

## Reactions
- 1-Hydroxymethylnaphthalene => 1-Naphthaldehyde. 1-Hydroxymethylnaphthalene + NAD+ <=> 1-Naphthaldehyde + NADH + H+ (R06917, EC 1.1.1.1). Catalysed by acetaldehyde dehydrogenase / alcohol dehydrogenase: adhE (DSM07_09610); alcohol dehydrogenase, propanol-preferring: adhP (DSM07_08320), DSM07_09215.
- (2-Naphthyl)methanol => 2-Naphthaldehyde. (2-Naphthyl)methanol + NAD+ <=> 2-Naphthaldehyde + NADH + H+ (R06927, EC 1.1.1.1). Catalysed by acetaldehyde dehydrogenase / alcohol dehydrogenase: adhE; alcohol dehydrogenase, propanol-preferring: adhP, DSM07_09215.

This pathway is Naphthalene degradation - Oenococcus sp. UCMA 16435.
KEGG pathway oen00626
Class: Metabolism > Xenobiotics biodegradation and metabolism
